Pathway: Cyanoamino acid metabolism - Metamycoplasma phocicerebrale
KEGG pathway mphc00460
Organism: Metamycoplasma phocicerebrale (Prokaryotes > Bacteria > Mycoplasmatota > Metamycoplasma)
Genes are placed on KEGG's reference pathway by orthology. The organism may not use every step.
Class: Metabolism > Metabolism of other amino acids

Reactions:
* L-Aspartate => L-Asparagine. ATP + L-Aspartate + Ammonia <=> AMP + Diphosphate + L-Asparagine (R00483, EC 6.3.1.1). Catalysed by aspartate--ammonia ligase: DMC14_000360.
* Glycine <=> L-Serine. 5,10-Methylenetetrahydrofolate + Glycine + H2O <=> Tetrahydrofolate + L-Serine (R00945, EC 2.1.2.1). Catalysed by glycine hydroxymethyltransferase: DMC14_002320.
